Organism: Marchantia polymorpha
Source: MapMan bin assignment (MapMan store resource 538)

Component (1):
mapoly0016s0146

Component (1):
mapoly0105s0013

MapMan bin: Carbohydrate metabolism > starch metabolism > biosynthesis > ISA1-ISA2 isoamylase-type starch debranching complex
Identifier: 3.2.2.6
Parent bin: Carbohydrate metabolism > starch metabolism > biosynthesis
Child terms with annotated genes: Carbohydrate metabolism > starch metabolism > biosynthesis > ISA1-ISA2 isoamylase-type starch debranching complex > component ISA1 (1); Carbohydrate metabolism > starch metabolism > biosynthesis > ISA1-ISA2 isoamylase-type starch debranching complex > component ISA2 (1)
